L-lysine degradation via saccharopine pathway in Microthlaspi erraticum

Class: Amino-acid degradation. Proteins placed by automatic annotation (unreviewed entries).

Sub-pathway: glutaryl-CoA from L-lysine
Step 6 of 6: dihydrolipoyllysine-residue succinyltransferase (EC 2.3.1.61). Genes: MERR_LOCUS8388 (A0A6D2HY35), MERR_LOCUS25035 (A0A6D2JCZ4)
  N(6)-[(R)-dihydrolipoyl]-L-lysyl-[protein] + succinyl-CoA = N(6)-[(R)-S(8)-succinyldihydrolipoyl]-L-lysyl-[protein] + CoA [RHEA:15213]

Not placed at a step:
Other members. Genes: MERR_LOCUS12749 (A0A6D2IB95)
